Organism: Bacteroides acidifaciens. Proteins placed by automatic annotation (unreviewed entries).

Sub-pathway: L-serine from 3-phospho-D-glycerate
Step 2 of 3: phosphoserine transaminase (EC 2.6.1.52). Genes: serC (E5356_15585, A0A4V3RA38)
  O-phospho-L-serine + 2-oxoglutarate = 3-phosphooxypyruvate + L-glutamate [RHEA:14329]
  4-(phosphooxy)-L-threonine + 2-oxoglutarate = (R)-3-hydroxy-2-oxo-4-phosphooxybutanoate + L-glutamate [RHEA:16573]
Step 3 of 3: phosphoserine phosphatase (EC 3.1.3.3). Genes: serB (E5356_10715, A0A3L8AFZ2)
  O-phospho-L-serine + H2O = L-serine + phosphate [RHEA:21208]
  O-phospho-D-serine + H2O = D-serine + phosphate [RHEA:24873]

Pathway: L-serine biosynthesis (amino-acid biosynthesis) in Bacteroides acidifaciens.
